# Biotin metabolism - Companilactobacillus alimentarius
KEGG pathway lali00780
Organism: Companilactobacillus alimentarius (Prokaryotes > Bacteria > Bacilli > Companilactobacillus)
Genes are placed on KEGG's reference pathway by orthology. The organism may not use every step.
Class: Metabolism > Metabolism of cofactors and vitamins

## Reactions
* 3-Ketoglutaryl-[acp] methyl ester => 3-Hydroxyglutaryl-[acp] methyl ester. 3-Ketoglutaryl-[acp] methyl ester + NADPH + H+ <=> 3-Hydroxyglutaryl-[acp] methyl ester + NADP+ (R10116, EC 1.1.1.100). Catalysed by 3-oxoacyl-[acyl-carrier protein] reductase: LA20249_05130.
* 3-Ketopimeloyl-[acp] methyl ester => 3-Hydroxypimeloyl-[acp] methyl ester. 3-Ketopimeloyl-[acp] methyl ester + NADPH + H+ <=> 3-Hydroxypimeloyl-[acp] methyl ester + NADP+ (R10120, EC 1.1.1.100). Catalysed by 3-oxoacyl-[acyl-carrier protein] reductase: LA20249_05130.
